Biosynthesis of various plant secondary metabolites - Agromyces protaetiae
KEGG pathway agf00999
Organism: Agromyces protaetiae (Prokaryotes > Bacteria > Actinomycetota > Agromyces)
Genes are placed on KEGG's reference pathway by orthology. The organism may not use every step.
Only part of this genome's gene assignments is listed here.
Class: Metabolism > Biosynthesis of other secondary metabolites

Reactions
L-Methionine => S-Adenosyl-L-methionine. Orthophosphate + Diphosphate + S-Adenosyl-L-methionine <=> ATP + L-Methionine + H2O (R00177, EC 2.5.1.6). Catalysed by S-adenosylmethionine synthetase: ET445_11825.
cis-beta-D-Glucosyl-2-hydroxycinnamate => cis-2-Hydroxycinnamate. cis-beta-D-Glucosyl-2-hydroxycinnamate + H2O <=> cis-2-Hydroxycinnamate + D-Glucose (R04998, EC 3.2.1.21). Catalysed by beta-glucosidase: ET445_04470, ET445_06805; beta-glucosidase: ET445_01225, ET445_10975.
